Naphthalene degradation - Mycolicibacterium helvum
KEGG pathway mhev00626
Organism: Mycolicibacterium helvum (Prokaryotes > Bacteria > Actinomycetota > Mycolicibacterium)
Projected from a reference pathway through KEGG orthologs, so not all of it need apply to this organism.
Class: Metabolism > Xenobiotics biodegradation and metabolism

[Reactions]
  1-Hydroxymethylnaphthalene => 1-Naphthaldehyde. 1-Hydroxymethylnaphthalene + NAD+ <=> 1-Naphthaldehyde + NADH + H+ (R06917, EC 1.1.1.1). Catalysed by S-(hydroxymethyl)glutathione dehydrogenase / alcohol dehydrogenase: MHEL_28820, MHEL_37500; alcohol dehydrogenase, propanol-preferring: MHEL_34030, MHEL_52630, adhA (MHEL_53140).
  (2-Naphthyl)methanol => 2-Naphthaldehyde. (2-Naphthyl)methanol + NAD+ <=> 2-Naphthaldehyde + NADH + H+ (R06927, EC 1.1.1.1). Catalysed by S-(hydroxymethyl)glutathione dehydrogenase / alcohol dehydrogenase: MHEL_28820, MHEL_37500; alcohol dehydrogenase, propanol-preferring: MHEL_34030, MHEL_52630, adhA.
